Organism: Candidatus Afipia apatlaquensis. Proteins placed by automatic annotation (unreviewed entries).

Sub-pathway: protein N(6)-(lipoyl)lysine from octanoyl-[acyl-carrier-protein]
Step 1 of 2: lipoyl(octanoyl) transferase (EC 2.3.1.181). Genes: lipB (G4V63_17145, A0A7C9VNI7)
  octanoyl-[ACP] + L-lysyl-[protein] = N(6)-octanoyl-L-lysyl-[protein] + holo-[ACP] + H(+) [RHEA:17665]

Pathway: protein lipoylation via endogenous pathway (protein modification) in Candidatus Afipia apatlaquensis.
